Organism: Rattus norvegicus (translated from human by orthology)
Evidence: text mining, prediction, high-throughput screens or automatic expansion of pathway diagrams; not curated as such by hand

Text-mined or predicted regulation:
1. Transcription factors without a cited paper, each regulates transcription of [this gene product]: A0A8I5ZMQ8, A6IHU9, Esr1, Ets1, Fos, Foxa1, Gata2, Gata3, Mitf, Prdm14, Tal1, Tfap2c, Tp53 [PAZAR, DoRothEA confidence D]

Target: F1M7N1
Identifier: F1M7N1